Organism: Bos taurus

Ligands in cell-cell communication lists:
1. RGMA: listed by ConnectomeDB2025; inferred from the human pair; PMID 22728873
2. TF (Serotransferrin): listed by ConnectomeDB2025; inferred from the human pair; PMID 11027676

Receptor: TFR2